# Purine metabolism - Taurinivorans muris
KEGG pathway tmur00230
Organism: Taurinivorans muris (Prokaryotes > Bacteria > Thermodesulfobacteriota > Taurinivorans)
Derived from the reference map by orthology, which does not show that the pathway is active here.
Class: Metabolism > Nucleotide metabolism

[Guanine ribonucleotide biosynthesis, IMP => GDP,GTP (module M00050, complete in this genome)]
(1) IMP => Xanthosine 5'-phosphate. IMP + NAD+ + H2O <=> Xanthosine 5'-phosphate + NADH + H+ (R01130, EC 1.1.1.205). Catalysed by IMP dehydrogenase: guaB (JBF11_09765).
(2) Xanthosine 5'-phosphate => GMP. ATP + Xanthosine 5'-phosphate + Ammonia <=> AMP + Diphosphate + GMP (R01230, EC 6.3.5.2). Catalysed by GMP synthase (glutamine-hydrolysing): guaA (JBF11_09760). Alternatively: ATP + Xanthosine 5'-phosphate + L-Glutamine + H2O <=> AMP + Diphosphate + GMP + L-Glutamate (R01231, EC 6.3.5.2). Catalysed by GMP synthase (glutamine-hydrolysing): guaA.
(3) GMP <=> GDP. ATP + GMP <=> ADP + GDP (R00332, EC 2.7.4.8). Catalysed by guanylate kinase: gmk (JBF11_04010).
(4) GDP <=> GTP. ATP + GDP <=> ADP + GTP (R00330, EC 2.7.4.6). Catalysed by nucleoside-diphosphate kinase: ndk (JBF11_00830).

[Adenine ribonucleotide biosynthesis, IMP => ADP,ATP (module M00049, complete in this genome)]
(1) IMP => N6-(1,2-Dicarboxyethyl)-AMP. GTP + IMP + L-Aspartate <=> GDP + Orthophosphate + N6-(1,2-Dicarboxyethyl)-AMP (R01135, EC 6.3.4.4). Catalysed by adenylosuccinate synthase: JBF11_09235.
(2) N6-(1,2-Dicarboxyethyl)-AMP => AMP. N6-(1,2-Dicarboxyethyl)-AMP <=> Fumarate + AMP (R01083, EC 4.3.2.2). Catalysed by adenylosuccinate lyase: JBF11_06475.
(3) AMP <=> ADP. ATP + AMP <=> 2 ADP (R00127, EC 2.7.4.3). Catalysed by adenylate kinase: JBF11_05200.
(4) ADP <=> ATP. ATP + NDP <=> ADP + Nucleoside triphosphate (R00331, EC 2.7.4.6). Catalysed by nucleoside-diphosphate kinase: ndk.

[De novo purine biosynthesis, PRPP + glutamine => IMP (module M00048, partly present)]
(1) 5-Phospho-alpha-D-ribose 1-diphosphate + L-Glutamine => 5-Phosphoribosylamine. 5-Phosphoribosylamine + Diphosphate + L-Glutamate <=> L-Glutamine + 5-Phospho-alpha-D-ribose 1-diphosphate + H2O (R01072, EC 2.4.2.14). Catalysed by amidophosphoribosyltransferase: purF (JBF11_06125).
(2) 5-Phosphoribosylamine => 5'-Phosphoribosylglycinamide. ATP + 5-Phosphoribosylamine + Glycine <=> ADP + Orthophosphate + 5'-Phosphoribosylglycinamide (R04144, EC 6.3.4.13). Catalysed by phosphoribosylamine---glycine ligase: purD (JBF11_10025).
(3) 5'-Phosphoribosylglycinamide => 5'-Phosphoribosyl-N-formylglycinamide. 10-Formyltetrahydrofolate + 5'-Phosphoribosylglycinamide <=> Tetrahydrofolate + 5'-Phosphoribosyl-N-formylglycinamide (R04325, EC 2.1.2.2). Catalysed by phosphoribosylglycinamide formyltransferase 1: JBF11_00390.
(4) 5'-Phosphoribosyl-N-formylglycinamide => 2-(Formamido)-N1-(5'-phosphoribosyl)acetamidine. ATP + 5'-Phosphoribosyl-N-formylglycinamide + L-Glutamine + H2O <=> ADP + Orthophosphate + 2-(Formamido)-N1-(5'-phosphoribosyl)acetamidine + L-Glutamate (R04463, EC 6.3.5.3). Catalysed by phosphoribosylformylglycinamidine synthase subunit PurQ / glutaminase: JBF11_02750; phosphoribosylformylglycinamidine synthase subunit PurSL: JBF11_07695.
(5) 2-(Formamido)-N1-(5'-phosphoribosyl)acetamidine => Aminoimidazole ribotide. ATP + 2-(Formamido)-N1-(5'-phosphoribosyl)acetamidine <=> ADP + Orthophosphate + Aminoimidazole ribotide (R04208, EC 6.3.3.1). Catalysed by phosphoribosylformylglycinamidine cyclo-ligase: JBF11_02870.
(6) Aminoimidazole ribotide => 5-Carboxyamino-1-(5-phospho-D-ribosyl)imidazole. Reaction R07404. No gene is listed for this step.
(7) 5-Carboxyamino-1-(5-phospho-D-ribosyl)imidazole <=> 1-(5-Phospho-D-ribosyl)-5-amino-4-imidazolecarboxylate (R07405, EC 5.4.99.18). Catalysed by 5-(carboxyamino)imidazole ribonucleotide mutase: purE (JBF11_10020).
(8) 1-(5-Phospho-D-ribosyl)-5-amino-4-imidazolecarboxylate <=> 1-(5'-Phosphoribosyl)-5-amino-4-(N-succinocarboxamide)-imidazole. ATP + 1-(5-Phospho-D-ribosyl)-5-amino-4-imidazolecarboxylate + L-Aspartate <=> ADP + Orthophosphate + 1-(5'-Phosphoribosyl)-5-amino-4-(N-succinocarboxamide)-imidazole (R04591, EC 6.3.2.6). Catalysed by phosphoribosylaminoimidazole-succinocarboxamide synthase: JBF11_01100.
(9) 1-(5'-Phosphoribosyl)-5-amino-4-(N-succinocarboxamide)-imidazole <=> 1-(5'-Phosphoribosyl)-5-amino-4-imidazolecarboxamide. 1-(5'-Phosphoribosyl)-5-amino-4-(N-succinocarboxamide)-imidazole <=> Fumarate + 1-(5'-Phosphoribosyl)-5-amino-4-imidazolecarboxamide (R04559, EC 4.3.2.2). Catalysed by adenylosuccinate lyase: JBF11_06475.
(10) 1-(5'-Phosphoribosyl)-5-amino-4-imidazolecarboxamide => 1-(5'-Phosphoribosyl)-5-formamido-4-imidazolecarboxamide. 10-Formyltetrahydrofolate + 1-(5'-Phosphoribosyl)-5-amino-4-imidazolecarboxamide <=> Tetrahydrofolate + 1-(5'-Phosphoribosyl)-5-formamido-4-imidazolecarboxamide (R04560, EC 2.1.2.3). Catalysed by phosphoribosylaminoimidazolecarboxamide formyltransferase / IMP cyclohydrolase: JBF11_08680.
(11) 1-(5'-Phosphoribosyl)-5-formamido-4-imidazolecarboxamide <=> IMP. IMP + H2O <=> 1-(5'-Phosphoribosyl)-5-formamido-4-imidazolecarboxamide (R01127, EC 3.5.4.10). Catalysed by phosphoribosylaminoimidazolecarboxamide formyltransferase / IMP cyclohydrolase: JBF11_08680.

[Deoxyribonucleotide biosynthesis, ADP/GDP/CDP/UDP => dATP/dGTP/dCTP/dUTP (module M00053, partly present)]
(1) ADP => dADP. dADP + Thioredoxin disulfide + H2O <=> Thioredoxin + ADP (R02017, EC 1.17.4.1). Catalysed by ribonucleoside-diphosphate reductase alpha chain: JBF11_04605.
(2) dADP <=> dATP. ATP + dADP <=> ADP + dATP (R01137, EC 2.7.4.6). Catalysed by nucleoside-diphosphate kinase: ndk.
(3) New starting compound: GDP => dGDP. dGDP + Thioredoxin disulfide + H2O <=> GDP + Thioredoxin (R02019, EC 1.17.4.1). Catalysed by ribonucleoside-diphosphate reductase alpha chain: JBF11_04605.
(4) dGDP <=> dGTP. ATP + dGDP <=> ADP + dGTP (R01857, EC 2.7.4.6). Catalysed by nucleoside-diphosphate kinase: ndk.
(5) New starting compound: CDP => dCDP. dCDP + Thioredoxin disulfide + H2O <=> Thioredoxin + CDP (R02024, EC 1.17.4.1). Catalysed by ribonucleoside-diphosphate reductase alpha chain: JBF11_04605.
(6) dCDP => dCTP. ATP + dCDP <=> ADP + dCTP (R02326, EC 2.7.4.6). Catalysed by nucleoside-diphosphate kinase: ndk.
(7) New starting compound: UDP => dUDP. dUDP + Thioredoxin disulfide + H2O <=> Thioredoxin + UDP (R02018, EC 1.17.4.1). Catalysed by ribonucleoside-diphosphate reductase alpha chain: JBF11_04605.
(8) dUDP => dUTP. ATP + dUDP <=> ADP + dUTP (R02331, EC 2.7.4.6). Catalysed by nucleoside-diphosphate kinase: ndk.

[Further reactions]
  Adenosine => Inosine. Adenosine + H2O <=> Inosine + Ammonia (R01560, EC 3.5.4.4). Catalysed by purine-nucleoside/S-methyl-5'-thioadenosine phosphorylase / adenosine deaminase: JBF11_04210.
  Inosine <=> Hypoxanthine. Inosine + Orthophosphate <=> Hypoxanthine + alpha-D-Ribose 1-phosphate (R01863, EC 2.4.2.1). Catalysed by purine-nucleoside/S-methyl-5'-thioadenosine phosphorylase / adenosine deaminase: JBF11_04210.
  Guanosine <=> Guanine. Guanosine + Orthophosphate <=> Guanine + alpha-D-Ribose 1-phosphate (R02147, EC 2.4.2.1). Catalysed by purine-nucleoside/S-methyl-5'-thioadenosine phosphorylase / adenosine deaminase: JBF11_04210.
  D-Ribose 5-phosphate => 5-Phospho-alpha-D-ribose 1-diphosphate. ATP + D-Ribose 5-phosphate <=> AMP + 5-Phospho-alpha-D-ribose 1-diphosphate (R01049, EC 2.7.6.1). Catalysed by ribose-phosphate pyrophosphokinase: JBF11_06385.
  Adenine => Hypoxanthine. Adenine + H2O <=> Hypoxanthine + Ammonia (R01244, EC 3.5.4.2). Catalysed by adenine deaminase: ade (JBF11_07130).
  Hypoxanthine => IMP. IMP + Diphosphate <=> Hypoxanthine + 5-Phospho-alpha-D-ribose 1-diphosphate (R01132, EC 2.4.2.8). Catalysed by hypoxanthine phosphoribosyltransferase: hpt (JBF11_01980).
  dAMP <=> dADP. ATP + dAMP <=> ADP + dADP (R01547, EC 2.7.4.3). Catalysed by adenylate kinase: JBF11_05200.
  Adenosine <=> AMP. ATP + Adenosine <=> ADP + AMP (R00185, EC 2.7.1.20). Catalysed by adenosine kinase: JBF11_07120.
  Adenosine <=> Adenine. Adenosine + Orthophosphate <=> Adenine + alpha-D-Ribose 1-phosphate (R01561, EC 2.4.2.1). Catalysed by purine-nucleoside/S-methyl-5'-thioadenosine phosphorylase / adenosine deaminase: JBF11_04210.
  Xanthine => Xanthosine 5'-phosphate. Xanthosine 5'-phosphate + Diphosphate <=> Xanthine + 5-Phospho-alpha-D-ribose 1-diphosphate (R02142, EC 2.4.2.22, 2.4.2.8). Catalysed by hypoxanthine phosphoribosyltransferase: hpt; xanthine phosphoribosyltransferase: gpt (JBF11_04730).
  Allantoate => (S)-Ureidoglycine. Allantoate + H2O <=> (S)-Ureidoglycine + Ammonia + CO2 (R02423, EC 3.5.3.9). Catalysed by allantoate deiminase: JBF11_00160, JBF11_06700.
  ADP => P1,P4-Bis(5'-adenosyl)tetraphosphate. ADP + ATP <=> Orthophosphate + P1,P4-Bis(5'-adenosyl)tetraphosphate (R00126, EC 2.7.7.53). Catalysed by ATP adenylyltransferase: JBF11_03865.
  ATP => AMP. ATP + H2O <=> AMP + Diphosphate (R00087, EC 3.6.1.9). Catalysed by nucleoside triphosphate diphosphatase: mazG (JBF11_09120).
  ATP => dATP. ATP + Formate <=> dATP + CO2 + H2O (R11634, EC 1.1.98.6). Catalysed by ribonucleoside-triphosphate reductase (formate): JBF11_00900.
  Guanine => GMP. GMP + Diphosphate <=> Guanine + 5-Phospho-alpha-D-ribose 1-diphosphate (R01229, EC 2.4.2.22, 2.4.2.8). Catalysed by hypoxanthine phosphoribosyltransferase: hpt; xanthine phosphoribosyltransferase: gpt.
  dGTP => dGMP. dGTP + H2O <=> dGMP + Diphosphate (R01855, EC 3.6.1.-). Catalysed by XTP/dITP diphosphohydrolase: rdgB (JBF11_06175).
  dGMP <=> dGDP. ATP + dGMP <=> ADP + dGDP (R02090, EC 2.7.4.8). Catalysed by guanylate kinase: gmk.
  N6-Succino-2-amino-2'-deoxyadenylate => dZMP. N6-Succino-2-amino-2'-deoxyadenylate <=> dZMP + Fumarate (R12851, EC 4.3.2.2). Catalysed by adenylosuccinate lyase: JBF11_06475.
  dZMP => dZDP. dZMP + ATP <=> dZDP + ADP (R12852, EC 2.7.4.8). Catalysed by guanylate kinase: gmk.
  dZDP => dZTP. dZDP + ATP <=> dZTP + ADP (R12853, EC 2.7.4.6). Catalysed by nucleoside-diphosphate kinase: ndk.
  dGTP => Deoxyguanosine. dGTP + H2O <=> Deoxyguanosine + Triphosphate (R01856, EC 3.1.5.1). Catalysed by dGTPase: JBF11_06480, dgt (JBF11_09130).
  GTP => GMP. GTP + H2O <=> GMP + Diphosphate (R00426, EC 3.6.1.9). Catalysed by nucleoside triphosphate diphosphatase: mazG.
  GTP => Guanosine 3'-diphosphate 5'-triphosphate. ATP + GTP <=> AMP + Guanosine 3'-diphosphate 5'-triphosphate (R00429, EC 2.7.6.5). Catalysed by GTP diphosphokinase / guanosine-3',5'-bis(diphosphate) 3'-diphosphatase: JBF11_05470.
  Guanosine 3'-diphosphate 5'-triphosphate <=> Guanosine 3',5'-bis(diphosphate). Guanosine 3'-diphosphate 5'-triphosphate + H2O <=> Guanosine 3',5'-bis(diphosphate) + Orthophosphate (R03409, EC 3.6.1.11, 3.6.1.40). Catalysed by exopolyphosphatase / guanosine-5'-triphosphate,3'-diphosphate pyrophosphatase: JBF11_03990, JBF11_08900.
  Guanosine 3',5'-bis(diphosphate) <=> GDP. Guanosine 3',5'-bis(diphosphate) + H2O <=> GDP + Diphosphate (R00336, EC 3.1.7.2). Catalysed by GTP diphosphokinase / guanosine-3',5'-bis(diphosphate) 3'-diphosphatase: JBF11_05470.
  GTP => dGTP. GTP + Formate <=> dGTP + CO2 + H2O (R11633, EC 1.1.98.6). Catalysed by ribonucleoside-triphosphate reductase (formate): JBF11_00900.
  IDP <=> ITP. ATP + IDP <=> ADP + ITP (R00722, EC 2.7.4.6). Catalysed by nucleoside-diphosphate kinase: ndk.
  ITP => IMP. ITP + H2O <=> IMP + Diphosphate (R00720, EC 3.6.1.66). Catalysed by XTP/dITP diphosphohydrolase: rdgB; nucleoside triphosphate diphosphatase: mazG.
  alpha-D-Ribose 1-phosphate <=> D-Ribose 5-phosphate (R01057, EC 5.4.2.2). Catalysed by phosphomannomutase / phosphoglucomutase: JBF11_08860, JBF11_10030.
  XTP => Xanthosine 5'-phosphate. XTP + H2O <=> Xanthosine 5'-phosphate + Diphosphate (R02720, EC 3.6.1.66). Catalysed by XTP/dITP diphosphohydrolase: rdgB.
  dIDP <=> dITP. ATP + dIDP <=> ADP + dITP (R03530, EC 2.7.4.6). Catalysed by nucleoside-diphosphate kinase: ndk.
  dITP => 2'-Deoxyinosine 5'-phosphate. dITP + H2O <=> 2'-Deoxyinosine 5'-phosphate + Diphosphate (R03531, EC 3.6.1.66). Catalysed by XTP/dITP diphosphohydrolase: rdgB.
  2',3'-Cyclic AMP => 3'-AMP. 2',3'-Cyclic AMP + H2O <=> 3'-AMP (R03537, EC 3.1.4.16). Catalysed by 2',3'-cyclic-nucleotide 2'-phosphodiesterase: JBF11_02525.
  2',3'-Cyclic GMP => Guanosine 3'-phosphate. 2',3'-Cyclic GMP + H2O <=> Guanosine 3'-phosphate (R05135, EC 3.1.4.16). Catalysed by 2',3'-cyclic-nucleotide 2'-phosphodiesterase: JBF11_02525.
  Adenylyl sulfate => P1,P4-Bis(5'-adenosyl)tetraphosphate. Adenylyl sulfate + ATP <=> Sulfate + P1,P4-Bis(5'-adenosyl)tetraphosphate (R01618, EC 2.7.7.53). Catalysed by ATP adenylyltransferase: JBF11_03865.

[Modules complete in this genome]
  Adenine ribonucleotide biosynthesis, IMP => ADP,ATP (M00049)
  Guanine ribonucleotide biosynthesis, IMP => GDP,GTP (M00050)
  PRPP biosynthesis, ribose-5P => PRPP (M00005)
